L-tryptophan degradation via pyruvate pathway in Petrotoga miotherma DSM 10691

Class: Amino-acid degradation. Proteins placed by automatic annotation (unreviewed entries).

Sub-pathway: indole and pyruvate from L-tryptophan
Step 1 of 1: tryptophanase (EC 4.1.99.1). Genes: tnaA (X928_07380, A0A2K1P9D4)
  L-tryptophan + H2O = indole + pyruvate + NH4(+) [RHEA:19553]
